One subsystem of phaeogem Aureococcus anophagefferens, a genome-scale metabolic model of Aureococcus anophagefferens: 3 reactions and 25 genes.

1. L-phenylalanine:pyruvate aminotransferase
   L-phenylalanine + pyruvate <=> L-alanine + 3-phenyl-2-oxopropanoate  (cytosol)
   Genes: (EGB12056) or (EGB04377) or (EGB07567)

2. L-Phenylalanine:2-oxoglutarate aminotransferase
   L-phenylalanine + 2-oxoglutarate <=> 3-phenyl-2-oxopropanoate + L-glutamate  (cytosol)
   Genes: (EGB11995) or (EGB11177) or (EGB11959 and EGB07739 and EGB08087) or (EGB10649 and EGB05041 and EGB03055) or (EGB12283) or (EGB08094) or (EGB11176) or (EGB04026) or (EGB12414) or (EGB13189)

3. Phenylethylalcohol:NAD+ oxidoreductase
   2-phenylethanol + NAD+ <=> H+ + phenylacetaldehyde + NADH  (cytosol)
   Genes: (EGB06272 and EGB11115) or (EGB08687) or (EGB11924 and EGB09543) or (EGB03972) or (EGB05358) or (EGB12733)

Subsystem: L-phenylalanine degradation III